Pathway: D-Amino acid metabolism - Debaryomyces hansenii
KEGG pathway dha00470
Organism: Debaryomyces hansenii (Eukaryotes > Fungi > Ascomycetes > Pichiomycetes)
Genes are placed on KEGG's reference pathway by orthology. The organism may not use every step.
Class: Metabolism > Metabolism of other amino acids

Reactions
- cis-4-Hydroxy-D-proline => 1-Pyrroline-4-hydroxy-2-carboxylate. cis-4-Hydroxy-D-proline + Oxygen <=> 1-Pyrroline-4-hydroxy-2-carboxylate + Hydrogen peroxide (R04221, EC 1.4.3.3). Catalysed by D-amino-acid oxidase: DEHA2B06754g, DEHA2E12760g, DEHA2G21318g.
- D-Arginine => D-Ornithine. D-Arginine + H2O <=> D-Ornithine + Urea (R02458, EC 3.5.3.10). Catalysed by guanidinobutyrase / D-arginase: DEHA2B10406g, DEHA2C00792g, DEHA2G00748g.
- D-Ornithine => 5-Amino-2-oxopentanoic acid. D-Ornithine + H2O + Oxygen <=> 5-Amino-2-oxopentanoic acid + Ammonia + Hydrogen peroxide (R02457, EC 1.4.3.3). Catalysed by D-amino-acid oxidase: DEHA2B06754g, DEHA2E12760g, DEHA2G21318g.
- D-Arginine => 5-Guanidino-2-oxopentanoate. D-Arginine + H2O + Oxygen <=> 5-Guanidino-2-oxopentanoate + Ammonia + Hydrogen peroxide (R02923, EC 1.4.3.3). Catalysed by D-amino-acid oxidase: DEHA2B06754g, DEHA2E12760g, DEHA2G21318g.
- D-Serine <=> Pyruvate. D-Serine <=> Pyruvate + Ammonia (R00221, EC 4.3.1.18). Catalysed by D-serine ammonia-lyase: DEHA2G19492g.
- D-Proline => 1-Pyrroline-2-carboxylate. D-Proline + Oxygen <=> 1-Pyrroline-2-carboxylate + Hydrogen peroxide (R02894, EC 1.4.3.3). Catalysed by D-amino-acid oxidase: DEHA2B06754g, DEHA2E12760g, DEHA2G21318g.
